Lipopolysaccharide biosynthesis in Phreatobacter oligotrophus

Class: Bacterial outer membrane biogenesis. Proteins placed by automatic annotation (unreviewed entries).

Member: 3-deoxy-8-phosphooctulonate synthase (EC 2.5.1.55). Genes: kdsA (C8P69_104387, A0A2T4Z626)
  D-arabinose 5-phosphate + phosphoenolpyruvate + H2O = 3-deoxy-alpha-D-manno-2-octulosonate-8-phosphate + phosphate [RHEA:14053]
